# Metabolism of xenobiotics by cytochrome P450 - Oratosquilla oratoria (Japanese mantis shrimp)
KEGG pathway oot00980
Organism: Oratosquilla oratoria (Japanese mantis shrimp) (Eukaryotes > Animals > other Arthropods > Crustaceans)
Genes are placed on KEGG's reference pathway by orthology. The organism may not use every step.
Only part of this genome's gene assignments is listed here.
Class: Metabolism > Xenobiotics biodegradation and metabolism

## Reactions
- (1R,2S)-Naphthalene 1,2-oxide => (1R)-Hydroxy-(2R)-glutathionyl-1,2-dihydronaphthalene. (1R,2S)-Naphthalene 1,2-oxide + Glutathione <=> (1R)-Hydroxy-(2R)-glutathionyl-1,2-dihydronaphthalene (R07002, EC 2.5.1.18). Catalysed by glutathione S-transferase: 143021356, 143027005, 143032480, 143035103, 143035105, 143035106, 143039214; prostaglandin-H2 D-isomerase / glutathione transferase: 143021216; glutathione S-transferase kappa 1: 143020907.
- (1S,2R)-Naphthalene 1,2-oxide => (1R)-Glutathionyl-(2R)-hydroxy-1,2-dihydronaphthalene. (1S,2R)-Naphthalene 1,2-oxide + Glutathione <=> (1R)-Glutathionyl-(2R)-hydroxy-1,2-dihydronaphthalene (R07003, EC 2.5.1.18). Catalysed by glutathione S-transferase: 143021356, 143027005, 143032480, 143035103, 143035105, 143035106, 143039214; prostaglandin-H2 D-isomerase / glutathione transferase: 143021216; glutathione S-transferase kappa 1: 143020907.
- (1S,2R)-Naphthalene 1,2-oxide => (1S)-Hydroxy-(2S)-glutathionyl-1,2-dihydronaphthalene. (1S,2R)-Naphthalene 1,2-oxide + Glutathione <=> (1S)-Hydroxy-(2S)-glutathionyl-1,2-dihydronaphthalene (R07004, EC 2.5.1.18). Catalysed by glutathione S-transferase: 143021356, 143027005, 143032480, 143035103, 143035105, 143035106, 143039214; prostaglandin-H2 D-isomerase / glutathione transferase: 143021216; glutathione S-transferase kappa 1: 143020907.
- 1-Nitronaphthalene-7,8-oxide => 1-Nitro-7-hydroxy-8-glutathionyl-7,8-dihydronaphthalene. 1-Nitronaphthalene-7,8-oxide + Glutathione <=> 1-Nitro-7-hydroxy-8-glutathionyl-7,8-dihydronaphthalene (R07023, EC 2.5.1.18). Catalysed by glutathione S-transferase: 143021356, 143027005, 143032480, 143035103, 143035105, 143035106, 143039214; prostaglandin-H2 D-isomerase / glutathione transferase: 143021216; glutathione S-transferase kappa 1: 143020907.
- 1-Nitronaphthalene-7,8-oxide => 1-Nitro-7-glutathionyl-8-hydroxy-7,8-dihydronaphthalene. 1-Nitronaphthalene-7,8-oxide + Glutathione <=> 1-Nitro-7-glutathionyl-8-hydroxy-7,8-dihydronaphthalene (R07024, EC 2.5.1.18). Catalysed by glutathione S-transferase: 143021356, 143027005, 143032480, 143035103, 143035105, 143035106, 143039214; prostaglandin-H2 D-isomerase / glutathione transferase: 143021216; glutathione S-transferase kappa 1: 143020907.
- 1-Nitronaphthalene-5,6-oxide => 1-Nitro-5-hydroxy-6-glutathionyl-5,6-dihydronaphthalene. 1-Nitronaphthalene-5,6-oxide + Glutathione <=> 1-Nitro-5-hydroxy-6-glutathionyl-5,6-dihydronaphthalene (R07025, EC 2.5.1.18). Catalysed by glutathione S-transferase: 143021356, 143027005, 143032480, 143035103, 143035105, 143035106, 143039214; prostaglandin-H2 D-isomerase / glutathione transferase: 143021216; glutathione S-transferase kappa 1: 143020907.
- 1-Nitronaphthalene-5,6-oxide => 1-Nitro-5-glutathionyl-6-hydroxy-5,6-dihydronaphthalene. 1-Nitronaphthalene-5,6-oxide + Glutathione <=> 1-Nitro-5-glutathionyl-6-hydroxy-5,6-dihydronaphthalene (R07026, EC 2.5.1.18). Catalysed by glutathione S-transferase: 143021356, 143027005, 143032480, 143035103, 143035105, 143035106, 143039214; prostaglandin-H2 D-isomerase / glutathione transferase: 143021216; glutathione S-transferase kappa 1: 143020907.
- Bromobenzene-3,4-oxide => 3,4-Dihydro-3-hydroxy-4-S-glutathionyl bromobenzene. Bromobenzene-3,4-oxide + Glutathione <=> 3,4-Dihydro-3-hydroxy-4-S-glutathionyl bromobenzene (R07069, EC 2.5.1.18). Catalysed by glutathione S-transferase: 143021356, 143027005, 143032480, 143035103, 143035105, 143035106, 143039214; prostaglandin-H2 D-isomerase / glutathione transferase: 143021216; glutathione S-transferase kappa 1: 143020907.
- Bromobenzene-2,3-oxide => 2,3-Dihydro-2-S-glutathionyl-3-hydroxy bromobenzene. Bromobenzene-2,3-oxide + Glutathione <=> 2,3-Dihydro-2-S-glutathionyl-3-hydroxy bromobenzene (R07070, EC 2.5.1.18). Catalysed by glutathione S-transferase: 143021356, 143027005, 143032480, 143035103, 143035105, 143035106, 143039214; prostaglandin-H2 D-isomerase / glutathione transferase: 143021216; glutathione S-transferase kappa 1: 143020907.
- Benzo[a]pyrene-7,8-dihydrodiol => 7,8-Dihydro-7-hydroxy-8-S-glutathionyl-benzo[a]pyrene. Benzo[a]pyrene-7,8-dihydrodiol + Glutathione <=> 7,8-Dihydro-7-hydroxy-8-S-glutathionyl-benzo[a]pyrene + H2O (R07084, EC 2.5.1.18). Catalysed by glutathione S-transferase: 143021356, 143027005, 143032480, 143035103, 143035105, 143035106, 143039214; prostaglandin-H2 D-isomerase / glutathione transferase: 143021216; glutathione S-transferase kappa 1: 143020907.
- Benzo[a]pyrene-4,5-oxide => 4,5-Dihydro-4-hydroxy-5-S-glutathionyl-benzo[a]pyrene. Benzo[a]pyrene-4,5-oxide + Glutathione <=> 4,5-Dihydro-4-hydroxy-5-S-glutathionyl-benzo[a]pyrene (R07083, EC 2.5.1.18). Catalysed by glutathione S-transferase: 143021356, 143027005, 143032480, 143035103, 143035105, 143035106, 143039214; prostaglandin-H2 D-isomerase / glutathione transferase: 143021216; glutathione S-transferase kappa 1: 143020907.
- 2,2-Dichloroacetaldehyde => S-(2,2-Dichloro-1-hydroxy)ethyl glutathione. 2,2-Dichloroacetaldehyde + Glutathione <=> S-(2,2-Dichloro-1-hydroxy)ethyl glutathione (R07091, EC 2.5.1.18). Catalysed by glutathione S-transferase: 143021356, 143027005, 143032480, 143035103, 143035105, 143035106, 143039214; prostaglandin-H2 D-isomerase / glutathione transferase: 143021216; glutathione S-transferase kappa 1: 143020907.
- 1,1-Dichloroethylene epoxide => 2-(S-Glutathionyl)acetyl chloride. 1,1-Dichloroethylene epoxide + Glutathione <=> 2-(S-Glutathionyl)acetyl chloride + Hydrochloric acid (R07092, EC 2.5.1.18). Catalysed by glutathione S-transferase: 143021356, 143027005, 143032480, 143035103, 143035105, 143035106, 143039214; prostaglandin-H2 D-isomerase / glutathione transferase: 143021216; glutathione S-transferase kappa 1: 143020907.
- 2-(S-Glutathionyl)acetyl chloride => 2-(S-Glutathionyl)acetyl glutathione. 2-(S-Glutathionyl)acetyl chloride + Glutathione <=> 2-(S-Glutathionyl)acetyl glutathione + Hydrochloric acid (R07094, EC 2.5.1.18). Catalysed by glutathione S-transferase: 143021356, 143027005, 143032480, 143035103, 143035105, 143035106, 143039214; prostaglandin-H2 D-isomerase / glutathione transferase: 143021216; glutathione S-transferase kappa 1: 143020907.
- Chloroacetyl chloride => S-(2-Chloroacetyl)glutathione. Chloroacetyl chloride + Glutathione <=> S-(2-Chloroacetyl)glutathione + Hydrochloric acid (R07093, EC 2.5.1.18). Catalysed by glutathione S-transferase: 143021356, 143027005, 143032480, 143035103, 143035105, 143035106, 143039214; prostaglandin-H2 D-isomerase / glutathione transferase: 143021216; glutathione S-transferase kappa 1: 143020907.
- Chloral hydrate => Trichloroethanol. Chloral hydrate + NADH + H+ <=> Trichloroethanol + NAD+ + H2O (R07105, EC 1.1.1.1). Catalysed by S-(hydroxymethyl)glutathione dehydrogenase / alcohol dehydrogenase: 143023160.
- Trichloroethanol <=> Trichloroethanol glucuronide. Trichloroethanol + UDP-glucuronate <=> Trichloroethanol glucuronide + UDP (R07106, EC 2.4.1.17). Catalysed by glucuronosyltransferase: 143035516, 143035802.
- Trichloroethene => S-(1,2-Dichlorovinyl)glutathione. Trichloroethene + Glutathione <=> S-(1,2-Dichlorovinyl)glutathione + Hydrochloric acid (R07100, EC 2.5.1.18). Catalysed by glutathione S-transferase: 143021356, 143027005, 143032480, 143035103, 143035105, 143035106, 143039214; prostaglandin-H2 D-isomerase / glutathione transferase: 143021216; glutathione S-transferase kappa 1: 143020907.
- 2-Bromoacetaldehyde => S-(Formylmethyl)glutathione. 2-Bromoacetaldehyde + Glutathione <=> S-(Formylmethyl)glutathione + Hydrobromic acid (R07116, EC 2.5.1.18). Catalysed by glutathione S-transferase: 143021356, 143027005, 143032480, 143035103, 143035105, 143035106, 143039214; prostaglandin-H2 D-isomerase / glutathione transferase: 143021216; glutathione S-transferase kappa 1: 143020907.
- 1,2-Dibromoethane => Glutathione episulfonium ion. 1,2-Dibromoethane + Glutathione + H+ <=> Glutathione episulfonium ion + 2 Hydrobromic acid (R07113, EC 2.5.1.18). Catalysed by glutathione S-transferase: 143021356, 143027005, 143032480, 143035103, 143035105, 143035106, 143039214; prostaglandin-H2 D-isomerase / glutathione transferase: 143021216; glutathione S-transferase kappa 1: 143020907.
- Aflatoxin B1-exo-8,9-epoxide => Aflatoxin B1exo-8,9-epoxide-GSH. Aflatoxin B1-exo-8,9-epoxide + Glutathione <=> Aflatoxin B1exo-8,9-epoxide-GSH (R09409, EC 2.5.1.18). Catalysed by glutathione S-transferase: 143021356, 143027005, 143032480, 143035103, 143035105, 143035106, 143039214; prostaglandin-H2 D-isomerase / glutathione transferase: 143021216; glutathione S-transferase kappa 1: 143020907.
- 4-(N-Nitrosomethylamino)-1-(3-pyridyl)-1-butanone => 4-(Methylnitrosamino)-1-(3-pyridyl)-1-butanol. 4-(N-Nitrosomethylamino)-1-(3-pyridyl)-1-butanone + NADPH + H+ <=> 4-(Methylnitrosamino)-1-(3-pyridyl)-1-butanol + NADP+ (R09420, EC 1.1.1.184). Catalysed by carbonyl reductase 1: 143028179.
- Links 4-(Methylnitrosamino)-1-(3-pyridyl)-1-butanol and 4-(Methylnitrosamino)-1-(3-pyridyl)-1-butanol glucuronide. 4-(Methylnitrosamino)-1-(3-pyridyl)-1-butanol + UDP-glucuronate <=> 4-(Methylnitrosamino)-1-(3-pyridyl)-1-butanol glucuronide + UDP (R09426, EC 2.4.1.17). Catalysed by glucuronosyltransferase: 143035516, 143035802.
- Links 4-(Methylnitrosamino)-1-(3-pyridyl)-1-butanol and NNAL-N-glucuronide. 4-(Methylnitrosamino)-1-(3-pyridyl)-1-butanol + UDP-glucuronate <=> NNAL-N-glucuronide + UDP (R09427, EC 2.4.1.17). Catalysed by glucuronosyltransferase: 143035516, 143035802.
